Reactions with no subsystem in Erythrobacter vulgaris
Subsystem of EMBL GEMs Erythrobacter vulgaris, a genome-scale metabolic model of Erythrobacter vulgaris. It holds 14 reactions and 10 genes.

1. L-alanine dehydrogenase, EC 1.4.1.1
   H+ + NADH + Ammonium + Pyruvate => L-Alanine + H2O + NAD+  (cytosol)
   Genes: WP_040964702.1

2. Biomass reaction
   0.000215957 10-Formyltetrahydrofolate + 0.497466 L-Alanine + 0.000215957 S-Adenosyl-L-methionine + 0.286451 L-Arginine + 0.233442 L-Asparagine + 0.233442 L-Aspartate + 52.4155 ATP + 0.00504062 Calcium + 0.00504062 Chloride + 0.000557809 CoA + 9.68419e-05 Co2+ + 0.129292 CTP + 0.000686609 Cu2+ + 0.0886878 L-Cysteine + 0.0253397 DATP + 0.0261638 DCTP + 0.0261638 DGTP + 0.0253397 DTTP + 0.000215957 FAD + 0.00650293 Fe2+ + 0.00756142 Fe3+ + 0.254849 L-Glutamine + 0.254849 L-Glutamate + 0.59329 Glycine + 0.208303 GTP + 47.0666 H2O + 0.0917461 L-Histidine + 0.281354 L-Isoleucine + 0.189029 Potassium + 0.436303 L-Leucine + 0.332324 L-Lysine + 0.148832 L-Methionine + 0.00840103 Magnesium + 0.000215957 5,10-Methylenetetrahydrofolate + 0.000669178 Mn2+ + 9.68419e-05 Menaquinol 8 + 0.00177318 NAD+ + 0.000432883 NADP+ + 0.179414 L-Phenylalanine + 0.214074 L-Proline + 0.000215957 Pyridoxal 5'-phosphate + 0.000215957 Riboflavin + 0.208977 L-Serine + 0.004201 Sulfate + 0.000215957 5,6,7,8-Tetrahydrofolate + 0.000215957 Thiamine diphosphate + 0.245675 L-Threonine + 0.0550478 L-Tryptophan + 0.133541 L-Tyrosine + 0.0968419 Undecaprenyl-diphospho-N-acetylmuramoyl-(N-acetylglucosamine)-L-ala-D-glu-meso-2,6-diaminopimeloyl-D-ala-D-ala + 0.139553 UTP + 0.409798 L-Valine + 0.000330231 Zinc => 52.2462 ADP + 52.2462 H+ + 52.242 Phosphate + 0.749462 Diphosphate  (cytosol)

3. 3 hydroxyacyl CoA dehydratase  3 hydroxydodecanoyl CoA
   (S)-3-Hydroxydodecanoyl-CoA <=> H2O + Trans Dodec 2 enoyl CoA  (cytosol)
   Genes: WP_040965191.1

4. Glutaredoxin reductase, EC 1.8.4.2
   Glutaredoxin (oxidized) + 2 Reduced glutathione => Glutaredoxin (reduced) + Oxidized glutathione  (cytosol)
   Genes: WP_040963849.1 or WP_040965497.1

5. Glutathione peroxidase
   Oxidized glutathione + 2 H2O <=> 2 Reduced glutathione + Hydrogen peroxide  (extracellular space)
   Genes: WP_040963926.1

6. IMP cyclohydrolase, EC 3.5.4.10
   5-Formamido-1-(5-phospho-D-ribosyl)imidazole-4-carboxamide => H2O + IMP  (cytosol)
   Genes: WP_040964553.1

7. 3-ketoacyl-CoA thiolase, EC 2.3.1.9
   3-Oxohexanoyl-CoA + CoA => Acetyl-CoA + Butanoyl-CoA  (cytosol)
   Genes: WP_040963889.1 or WP_040964984.1

8. 3-ketoacyl-CoA thiolase, EC 2.3.1.9
   3-Oxooctanoyl-CoA + CoA => Acetyl-CoA + Hexanoyl-CoA (n-C6:0CoA)  (cytosol)
   Genes: WP_040964984.1

9. 3-ketoacyl-CoA thiolase, EC 2.3.1.9
   3-Oxodecanoyl-CoA + CoA => Acetyl-CoA + Octanoyl-CoA (n-C8:0CoA)  (cytosol)
   Genes: WP_040964984.1

10. 3-ketoacyl-CoA thiolase, EC 2.3.1.9
   3-Oxododecanoyl-CoA + CoA => Acetyl-CoA + Decanoyl-CoA (n-C10:0CoA)  (cytosol)
   Genes: WP_040964984.1

11. 3-ketoacyl-CoA thiolase, EC 2.3.1.9
   3-Oxotetradecanoyl-CoA + CoA => Acetyl-CoA + Dodecanoyl-CoA (n-C12:0CoA)  (cytosol)
   Genes: WP_040964984.1

12. 3-ketoacyl-CoA thiolase, EC 2.3.1.9
   3-Oxohexadecanoyl-CoA + CoA => Acetyl-CoA + Tetradecanoyl-CoA (n-C14:0CoA)  (cytosol)
   Genes: WP_040964984.1

13. Phosphoglycerate kinase
   3-Phospho-D-glyceroyl phosphate + ADP <=> 3-Phospho-D-glycerate + ATP  (cytosol)
   Genes: WP_040965957.1

14. Succinyldiaminopimelate transaminase, EC 2.6.1.17
   L-Glutamate + N-Succinyl-2-L-amino-6-oxoheptanedioate => 2-Oxoglutarate + N-Succinyl-LL-2,6-diaminoheptanedioate  (cytosol)
   Genes: WP_040964323.1